# Lipid metabolism > fatty acid biosynthesis > acetyl-CoA generation > plastidial pyruvate kinase

Organism: Erigeron canadensis
Source: MapMan bin assignment (PLAZA 5.0)

Genes assigned to this bin (6):
- ECA233G2529
- ECA233G3029
- ECA234G1182
- ECA236G2995
- ECA238G4307
- ECA240G1138

Identifier: 5.1.2.1
Parent bin: Lipid metabolism > fatty acid biosynthesis > acetyl-CoA generation
